One subsystem of 2740517.4 (emmamglass/ProbioticsAndWomensHealth), a genome-scale metabolic model of Pseudomonas urethralis: 14 reactions and 12 genes.
The model file names no subsystems; reactions are grouped by the subsystem or pathway that their identifiers have in BiGG, VMH, KEGG or MetaCyc, so a group may be only a fragment of its pathway.
Gene identifiers with a prefix, such as srub:C2R22_03425, appear to be sequence matches in KEGG and can belong to other species.

- trans-4-Carboxymethylenebut-2-en-4-olide + H2O <=> Maleylacetate + H+ in the cytosol. 4-carboxymethylenebut-2-en-4-olide lactonohydrolase (EC 3.1.1.45), encoded by srub:C2R22_03425 or hyr:BSY239_2371 or hfr:G5S34_23605 or llu:AKJ09_01258 or ccx:COCOR_00285 or xba:C7S18_18470.
- 4-Carboxymethylenebut-2-en-4-olide + H2O <=> H+ + Maleylacetate in the cytosol. 4-Carboxymethylenebut-2-en-4-olide lactonohydrolase (EC 3.1.1.45), encoded by srub:C2R22_03425 or hyr:BSY239_2371 or hfr:G5S34_23605 or llu:AKJ09_01258 or ccx:COCOR_00285 or xba:C7S18_18470.
- 2,5-Dichloro-carboxymethylenebut-2-en-4-olide + H2O => 2,5-Dichloro-4-oxohex-2-enedioate + H+ in the cytosol. 4-carboxymethylenebut-2-en-4-olide lactonohydrolase (EC 3.1.1.45), encoded by srub:C2R22_03425 or hyr:BSY239_2371 or hfr:G5S34_23605 or llu:AKJ09_01258 or ccx:COCOR_00285 or xba:C7S18_18470.
- 2,3,5-Trichlorodienelactone + H2O => 2,3,5-Trichloromaleylacetate + H+ in the cytosol. 2,3,5-trichlorodienelactone lactonohydrolase (EC 3.1.1.45), encoded by srub:C2R22_03425 or hyr:BSY239_2371 or hfr:G5S34_23605 or llu:AKJ09_01258 or ccx:COCOR_00285 or xba:C7S18_18470.
- H2O + Chloroacetic acid <=> H+ + Cl- + Glycolate in the cytosol. Chloroacetic acid halidohydrolase (EC 3.8.1.2, 3.8.1.3), encoded by pox:MB84_24675.
- 3-Chloro-cis,cis-muconate + H+ <=> Protoanemonin + CO2 + Cl- in the cytosol. rxn03691 (EC 5.5.1.1), encoded by ppw:PputW619_2705.
- 2,4,5-Trichloro-2,5-cyclohexadiene-1-ol + H2O <=> 2,5-Dichloro-2,5-cyclohexadiene-1,4-diol + H+ + Cl- in the cytosol. LINB2-RXN (EC 3.8.1.5), encoded by dia:Dtpsy_1592 or ccx:COCOR_05952.
- 1,3,4,6-Tetrachloro-1,4-cyclohexadiene + H2O <=> H+ + Cl- + 2,4,5-Trichloro-2,5-cyclohexadiene-1-ol in the cytosol. 1,3,4,6-Tetrachloro-1,4-cyclohexadiene chlorohydrolase (EC 3.8.1.5), encoded by dia:Dtpsy_1592 or ccx:COCOR_05952.
- beta-BHC + H2O <=> beta-2,3,4,5,6-Pentachlorocyclohexanol + H+ + Cl- in the cytosol. beta-hexachlorocyclohexane halidohydrolase (EC 3.8.1.5), encoded by dia:Dtpsy_1592 or ccx:COCOR_05952.
- H2O + beta-2,3,4,5,6-Pentachlorocyclohexanol <=> beta-2,3,5,6-Tetrachloro-1,4-cyclohexanediol + H+ + Cl- in the cytosol. beta-2,3,4,5,6-Pentachlorocyclohexanol halidohydrolase (EC 3.8.1.5), encoded by dia:Dtpsy_1592 or ccx:COCOR_05952.
- Protoanemonin + H2O <=> cis-Acetylacrylate + H+ in the cytosol. Protoanemonin lactonohydrolase (EC 3.1.1.45), encoded by srub:C2R22_03425 or hyr:BSY239_2371 or hfr:G5S34_23605 or llu:AKJ09_01258 or ccx:COCOR_00285 or xba:C7S18_18470.
- 4-Chlorocatechol + O2 => 5-Chloro-2-hydroxymuconic semialdehyde + H+ in the cytosol. rxn03706 (EC 1.13.11.2), encoded by erd:G7062_01895.
- 4-Chlorocatechol + O2 => 3-Chloro-cis,cis-muconate + 2 H+ in the cytosol. rxn02969 (EC 1.13.11.1), encoded by ppw:PputW619_2703.
- Tetrachloro-1,2-benzenediol + O2 => Tetrachloro-cis,cis-muconate + H+ in the cytosol. tetrachlorocatechol:oxygen 1,2-oxidoreductase (EC 1.13.11.1), encoded by ppw:PputW619_2703.

Subsystem: Chlorocyclohexane and chlorobenzene degradation